Organism: Helianthus annuus
Source: MapMan bin assignment (PLAZA 5.0)

Genes assigned to this bin (2):
- HanXRQChr10g0314941
- HanXRQChr14g0455931

MapMan bin: Protein biosynthesis > mRNA quality control > Exon Junction complex (EJC) > core components > component CASC3
Identifier: 17.3.1.1.4
Parent bin: Protein biosynthesis > mRNA quality control > Exon Junction complex (EJC) > core components
